Inositol phosphate metabolism - Paramisgurnus dabryanus (large-scale loach)
KEGG pathway pdab00562
Organism: Paramisgurnus dabryanus (large-scale loach) (Eukaryotes > Animals > Fishes > Cypriniformes)
The steps and any description are KEGG's general ones. This genome's genes are matched to them by orthology.
Class: Metabolism > Carbohydrate metabolism

Inositol phosphate metabolism, PI=> PIP2 => Ins(1,4,5)P3 => Ins(1,3,4,5)P4 (module M00130, complete in this genome):
(1) 1-Phosphatidyl-D-myo-inositol => 1-Phosphatidyl-1D-myo-inositol 4-phosphate. ATP + 1-Phosphatidyl-D-myo-inositol <=> ADP + 1-Phosphatidyl-1D-myo-inositol 4-phosphate (R03361, EC 2.7.1.67). Catalysed by phosphatidylinositol 4-kinase A: pi4kab (135730409), pi4kaa (135745440); phosphatidylinositol 4-kinase type 2: pi4k2b (135735863), pi4k2a (135785663); phosphatidylinositol 4-kinase B: pi4kb (135788973).
(2) 1-Phosphatidyl-1D-myo-inositol 4-phosphate => 1-Phosphatidyl-D-myo-inositol 4,5-bisphosphate. ATP + 1-Phosphatidyl-1D-myo-inositol 4-phosphate <=> ADP + 1-Phosphatidyl-D-myo-inositol 4,5-bisphosphate (R03469, EC 2.7.1.68). Catalysed by 1-phosphatidylinositol-4-phosphate 5-kinase: pip5k1ca (135727819), pip5k1bb (135730419), pip5k1cb (135744337), pip5k1ab (135751877), pip5k1aa (135777900), pip5k1ba (135779513); phosphatidylinositol-4-phosphate 5-kinase-like protein 1: 135730382, pip5kl1 (135753385).
(3) 1-Phosphatidyl-D-myo-inositol 4,5-bisphosphate => D-myo-Inositol 1,4,5-trisphosphate. 1-Phosphatidyl-D-myo-inositol 4,5-bisphosphate + H2O <=> D-myo-Inositol 1,4,5-trisphosphate + 1,2-Diacyl-sn-glycerol (R03435, EC 3.1.4.11). Catalysed by phosphatidylinositol phospholipase C, gamma-1: plcg1 (135775969); phosphatidylinositol phospholipase C, delta: plcd3b (135720481), plcd4a (135725948), plcd4b (135733445), plcd3a (135737661), plcd1a (135740094), plcd1b (135766777); phosphatidylinositol phospholipase C, beta: plcb1 (135736290), plcb4a (135736301), plcb2 (135736367), plcb1l (135741364), 135761089, plcb3 (135778603); phosphatidylinositol phospholipase C, gamma-2: 135773725; phosphatidylinositol phospholipase C, epsilon: plce1 (135720549); phosphatidylinositol phospholipase C, eta: plch2b (135718885), plch2a (135729913), plch1 (135773422).
(4) D-myo-Inositol 1,4,5-trisphosphate => 1D-myo-Inositol 1,3,4,5-tetrakisphosphate. ATP + D-myo-Inositol 1,4,5-trisphosphate <=> ADP + 1D-myo-Inositol 1,3,4,5-tetrakisphosphate (R03433, EC 2.7.1.127). Catalysed by 1D-myo-inositol-triphosphate 3-kinase: itpkb (135738233), itpkcb (135773437), itpkca (135776249), itpka (135778010).

Inositol phosphate metabolism, Ins(1,3,4,5)P4 => Ins(1,3,4)P3 => myo-inositol (module M00131, complete in this genome):
(1) 1D-myo-Inositol 1,3,4,5-tetrakisphosphate => 1D-myo-Inositol 1,3,4-trisphosphate. 1D-myo-Inositol 1,3,4,5-tetrakisphosphate + H2O <=> 1D-myo-Inositol 1,3,4-trisphosphate + Orthophosphate (R03430, EC 3.1.3.56). Catalysed by inositol polyphosphate 5-phosphatase INPP5A: inpp5l (135729720), 135786543; inositol polyphosphate 5-phosphatase INPP5J/K: inpp5ka (135770879), inpp5ja (135779630), inpp5kb (135779883).
(2) 1D-myo-Inositol 1,3,4-trisphosphate => D-myo-Inositol 3,4-bisphosphate. 1D-myo-Inositol 1,3,4-trisphosphate + H2O <=> D-myo-Inositol 3,4-bisphosphate + Orthophosphate (R03427, EC 3.1.3.57). Catalysed by inositol polyphosphate 1-phosphatase: inpp1 (135719296).
(3) D-myo-Inositol 3,4-bisphosphate => 1D-myo-Inositol 3-phosphate. D-myo-Inositol 3,4-bisphosphate + H2O <=> 1D-myo-Inositol 3-phosphate + Orthophosphate (R04372, EC 3.1.3.66). Catalysed by inositol polyphosphate-4-phosphatase: inpp4ab (135717840), inpp4aa (135782546), inpp4b (135785715).
(4) 1D-myo-Inositol 3-phosphate => myo-Inositol. 1D-myo-Inositol 3-phosphate + H2O <=> myo-Inositol + Orthophosphate (R01187, EC 3.1.3.25). Catalysed by myo-inositol-1(or 4)-monophosphatase: impa1 (135766880), impa2 (135785402).

Inositol phosphate metabolism, Ins(1,3,4)P3 => phytate (module M00132, complete in this genome):
(1) 1D-myo-Inositol 1,3,4-trisphosphate => 1D-myo-Inositol 1,3,4,6-tetrakisphosphate. ATP + 1D-myo-Inositol 1,3,4-trisphosphate <=> ADP + 1D-myo-Inositol 1,3,4,6-tetrakisphosphate (R03429, EC 2.7.1.159). Catalysed by inositol-1,3,4-trisphosphate 5/6-kinase / inositol-tetrakisphosphate 1-kinase: itpk1a (135738825), itpk1b (135778126).
(2) 1D-myo-Inositol 1,3,4,6-tetrakisphosphate => 1D-myo-Inositol 1,3,4,5,6-pentakisphosphate. ATP + 1D-myo-Inositol 1,3,4,6-tetrakisphosphate <=> ADP + 1D-myo-Inositol 1,3,4,5,6-pentakisphosphate (R03478, EC 2.7.1.140). Catalysed by inositol-polyphosphate multikinase: ipmkb (135720568), ipmka (135786591).
(3) 1D-myo-Inositol 1,3,4,5,6-pentakisphosphate => Phytic acid. Phytic acid + ADP <=> 1D-myo-Inositol 1,3,4,5,6-pentakisphosphate + ATP (R05202, EC 2.7.1.158). Catalysed by inositol-pentakisphosphate 2-kinase: ippk (135724696).

Further reactions:
- 1-Phosphatidyl-D-myo-inositol => Inositol 1-phosphate. 1-Phosphatidyl-D-myo-inositol + H2O <=> Inositol 1-phosphate + 1,2-Diacyl-sn-glycerol (R03332, EC 3.1.4.11, 4.6.1.13). Catalysed by phosphatidylinositol phospholipase C, gamma-1: plcg1; 1-phosphatidylinositol phosphodiesterase: 135776726; phosphatidylinositol phospholipase C, delta: plcd3b, plcd4a, plcd4b, plcd3a, plcd1a, plcd1b; phosphatidylinositol phospholipase C, beta: plcb1, plcb4a, plcb2, plcb1l, 135761089, plcb3; phosphatidylinositol phospholipase C, gamma-2: 135773725; phosphatidylinositol phospholipase C, epsilon: plce1; phosphatidylinositol phospholipase C, eta: plch2b, plch2a, plch1.
- Inositol 1-phosphate => myo-Inositol. Inositol 1-phosphate + H2O <=> myo-Inositol + Orthophosphate (R01185, EC 3.1.3.25). Catalysed by myo-inositol-1(or 4)-monophosphatase: impa1, impa2.
- 3-Oxopropanoate => Acetyl-CoA. 3-Oxopropanoate + CoA + NAD+ <=> Acetyl-CoA + CO2 + NADH + H+ (R00705, EC 1.2.1.18, 1.2.1.27). Catalysed by malonate-semialdehyde dehydrogenase (acetylating) / methylmalonate-semialdehyde dehydrogenase: aldh6a1 (135778168).
- 3-Oxopropanoate => Acetyl-CoA. 3-Oxopropanoate + CoA + NADP+ <=> Acetyl-CoA + CO2 + NADPH + H+ (R00706, EC 1.2.1.18). Catalysed by malonate-semialdehyde dehydrogenase (acetylating) / methylmalonate-semialdehyde dehydrogenase: aldh6a1.
- Glycerone phosphate => D-Glyceraldehyde 3-phosphate. D-Glyceraldehyde 3-phosphate <=> Glycerone phosphate (R01015, EC 5.3.1.1). Catalysed by triosephosphate isomerase (TIM): tpi1b (135727831), tpi1a (135775624).
- myo-Inositol => D-Glucuronate. myo-Inositol + Oxygen <=> D-Glucuronate + H2O (R01184, EC 1.13.99.1). Catalysed by inositol oxygenase: miox (135773821).
- myo-Inositol => 1-Phosphatidyl-D-myo-inositol. CDP-diacylglycerol + myo-Inositol <=> CMP + 1-Phosphatidyl-D-myo-inositol (R01802, EC 2.7.8.11). Catalysed by CDP-diacylglycerol--inositol 3-phosphatidyltransferase: cdipt (135733906).
- 1-Phosphatidyl-D-myo-inositol => 1-Phosphatidyl-1D-myo-inositol 3-phosphate. ATP + 1-Phosphatidyl-D-myo-inositol <=> ADP + 1-Phosphatidyl-1D-myo-inositol 3-phosphate (R03362, EC 2.7.1.137, 2.7.1.154). Catalysed by phosphatidylinositol 3-kinase: pik3c3 (135730800); phosphatidylinositol-4-phosphate 3-kinase: pik3c2b (135718952), pik3c2a (135773490).
- 1-Phosphatidyl-1D-myo-inositol 3-phosphate => 1-Phosphatidyl-D-myo-inositol. 1-Phosphatidyl-1D-myo-inositol 3-phosphate + H2O <=> 1-Phosphatidyl-D-myo-inositol + Orthophosphate (R03363, EC 3.1.3.64, 3.1.3.67). Catalysed by myotubularin: mtm1 (135730830); phosphatidylinositol-3,4,5-trisphosphate 3-phosphatase and dual-specificity protein phosphatase PTEN: ptenb (135720441), ptena (135727229).
- Phosphatidylinositol-3,4,5-trisphosphate => 1-Phosphatidyl-D-myo-inositol 4,5-bisphosphate. Phosphatidylinositol-3,4,5-trisphosphate + H2O <=> 1-Phosphatidyl-D-myo-inositol 4,5-bisphosphate + Orthophosphate (R04513, EC 3.1.3.67). Catalysed by phosphatidylinositol-3,4,5-trisphosphate 3-phosphatase and dual-specificity protein phosphatase PTEN: ptenb, ptena.
- 1-Phosphatidyl-D-myo-inositol 4,5-bisphosphate => 1-Phosphatidyl-1D-myo-inositol 4-phosphate. 1-Phosphatidyl-D-myo-inositol 4,5-bisphosphate + H2O <=> 1-Phosphatidyl-1D-myo-inositol 4-phosphate + Orthophosphate (R04404, EC 3.1.3.36). Catalysed by inositol polyphosphate 5-phosphatase INPP5B/F: inpp5b (135728205), ocrl (135757350); inositol polyphosphate 5-phosphatase INPP5E: inpp5e (135774323); synaptojanin: synj1 (135739910).
- 1-Phosphatidyl-1D-myo-inositol 4-phosphate => 1-Phosphatidyl-1D-myo-inositol 3,4-bisphosphate. ATP + 1-Phosphatidyl-1D-myo-inositol 4-phosphate <=> ADP + 1-Phosphatidyl-1D-myo-inositol 3,4-bisphosphate (R05795, EC 2.7.1.154). Catalysed by phosphatidylinositol-4-phosphate 3-kinase: pik3c2b, pik3c2a.
- 1-Phosphatidyl-1D-myo-inositol 3,4-bisphosphate => 1-Phosphatidyl-1D-myo-inositol 3-phosphate. 1-Phosphatidyl-1D-myo-inositol 3,4-bisphosphate + H2O <=> 1-Phosphatidyl-1D-myo-inositol 3-phosphate + Orthophosphate (R07299, EC 3.1.3.66). Catalysed by inositol polyphosphate-4-phosphatase: inpp4ab, inpp4aa, inpp4b.
- 1-Phosphatidyl-1D-myo-inositol 3-phosphate => 1-Phosphatidyl-1D-myo-inositol 3,5-bisphosphate. ATP + 1-Phosphatidyl-1D-myo-inositol 3-phosphate <=> ADP + 1-Phosphatidyl-1D-myo-inositol 3,5-bisphosphate (R05802, EC 2.7.1.150). Catalysed by 1-phosphatidylinositol-3-phosphate 5-kinase: pikfyve (135733334).
- 1-Phosphatidyl-1D-myo-inositol 3,5-bisphosphate => 1-Phosphatidyl-1D-myo-inositol 5-phosphate. 1-Phosphatidyl-1D-myo-inositol 3,5-bisphosphate + H2O <=> 1-Phosphatidyl-1D-myo-inositol 5-phosphate + Orthophosphate (R10928, EC 3.1.3.95). Catalysed by myotubularin: mtm1; myotubularin-related protein 1/2: mtmr1a (135730832), mtmr2 (135732454), mtmr1b (135776523); myotubularin-related protein 3/4: mtmr3 (135730369), 135732762, mtmr4 (135732791); myotubularin-related protein 6/7/8: mtmr8 (135732506), mtmr7b (135735870), mtmr6 (135740203), mtmr7a (135754931).
- 1-Phosphatidyl-1D-myo-inositol 5-phosphate => 1-Phosphatidyl-D-myo-inositol 4,5-bisphosphate. ATP + 1-Phosphatidyl-1D-myo-inositol 5-phosphate <=> ADP + 1-Phosphatidyl-D-myo-inositol 4,5-bisphosphate (R05803, EC 2.7.1.149). Catalysed by 1-phosphatidylinositol-5-phosphate 4-kinase: pip4k2cb (135719481), pip4k2aa (135740059), pip4k2ab (135766788), pip4k2ca (135775242).
- 1-Phosphatidyl-D-myo-inositol 4,5-bisphosphate => Phosphatidylinositol-3,4,5-trisphosphate. ATP + 1-Phosphatidyl-D-myo-inositol 4,5-bisphosphate <=> ADP + Phosphatidylinositol-3,4,5-trisphosphate (R04545, EC 2.7.1.153). Catalysed by phosphatidylinositol-4,5-bisphosphate 3-kinase catalytic subunit alpha/beta/delta: pik3ca (135718769), 135764998, pik3cb (135771583), pik3cd (135775399); phosphatidylinositol-4,5-bisphosphate 3-kinase catalytic subunit gamma: pik3cg (135758795), 135775610.
- Phosphatidylinositol-3,4,5-trisphosphate => 1-Phosphatidyl-1D-myo-inositol 3,4-bisphosphate. Phosphatidylinositol-3,4,5-trisphosphate + H2O <=> 1-Phosphatidyl-1D-myo-inositol 3,4-bisphosphate + Orthophosphate (R09827, EC 3.1.3.36, 3.1.3.86). Catalysed by inositol polyphosphate 5-phosphatase INPP5B/F: inpp5b, ocrl; phosphatidylinositol-3,4,5-trisphosphate 5-phosphatase 1: inpp5d (135718625); phosphatidylinositol-3,4,5-trisphosphate 5-phosphatase 2: inppl1b (135756511), inppl1a (135770641); inositol polyphosphate 5-phosphatase INPP5E: inpp5e; synaptojanin: synj1.
- 1-Phosphatidyl-1D-myo-inositol 3,5-bisphosphate => 1-Phosphatidyl-1D-myo-inositol 3-phosphate. 1-Phosphatidyl-1D-myo-inositol 3,5-bisphosphate + H2O <=> 1-Phosphatidyl-1D-myo-inositol 3-phosphate + Orthophosphate (R12124, EC 3.1.3.-). Catalysed by phosphatidylinositol 3,5-bisphosphate 5-phosphatase: fig4a (135738418).
- 1-Phosphatidyl-1D-myo-inositol 4-phosphate => 1-Phosphatidyl-D-myo-inositol. 1-Phosphatidyl-1D-myo-inositol 4-phosphate + H2O <=> 1-Phosphatidyl-D-myo-inositol + Orthophosphate (R11680, EC 3.1.3.-). Catalysed by phosphatidylinositol 4-phosphatase: sacm1lb (135752145), sacm1la (135783239); phosphatidylinositol 4-phosphatase: inpp5f (135787028).
- D-myo-Inositol 1,4,5-trisphosphate => 1D-myo-Inositol 1,4-bisphosphate. D-myo-Inositol 1,4,5-trisphosphate + H2O <=> 1D-myo-Inositol 1,4-bisphosphate + Orthophosphate (R03394, EC 3.1.3.56). Catalysed by inositol polyphosphate 5-phosphatase INPP5A: inpp5l, 135786543; inositol polyphosphate 5-phosphatase INPP5J/K: inpp5ka, inpp5ja, inpp5kb.
- 1D-myo-Inositol 1,4-bisphosphate => myo-Inositol 4-phosphate. 1D-myo-Inositol 1,4-bisphosphate + H2O <=> myo-Inositol 4-phosphate + Orthophosphate (R03393, EC 3.1.3.57). Catalysed by inositol polyphosphate 1-phosphatase: inpp1.
- myo-Inositol 4-phosphate => myo-Inositol. myo-Inositol 4-phosphate + H2O <=> myo-Inositol + Orthophosphate (R01186, EC 3.1.3.25). Catalysed by myo-inositol-1(or 4)-monophosphatase: impa1, impa2.
- D-myo-Inositol 1,4,5-trisphosphate => 1D-myo-Inositol 1,4,5,6-tetrakisphosphate. ATP + D-myo-Inositol 1,4,5-trisphosphate <=> ADP + 1D-myo-Inositol 1,4,5,6-tetrakisphosphate (R05800, EC 2.7.1.151). Catalysed by inositol-polyphosphate multikinase: ipmkb, ipmka.
- 1D-myo-Inositol 1,4,5,6-tetrakisphosphate => 1D-myo-Inositol 1,3,4,5,6-pentakisphosphate. ATP + 1D-myo-Inositol 1,4,5,6-tetrakisphosphate <=> ADP + 1D-myo-Inositol 1,3,4,5,6-pentakisphosphate (R05801, EC 2.7.1.151). Catalysed by inositol-polyphosphate multikinase: ipmkb, ipmka.
- 1D-myo-Inositol 1,3,4,5-tetrakisphosphate => D-myo-Inositol 1,4,5-trisphosphate. 1D-myo-Inositol 1,3,4,5-tetrakisphosphate + H2O <=> D-myo-Inositol 1,4,5-trisphosphate + Orthophosphate (R03434, EC 3.1.3.62). Catalysed by multiple inositol-polyphosphate phosphatase / 2,3-bisphosphoglycerate 3-phosphatase: minpp1b (135720438), minpp1a (135737408).
- 1D-myo-Inositol 1,3,4-trisphosphate => 1D-myo-Inositol 1,3,4,5-tetrakisphosphate. ATP + 1D-myo-Inositol 1,3,4-trisphosphate <=> ADP + 1D-myo-Inositol 1,3,4,5-tetrakisphosphate (R03428, EC 2.7.1.159). Catalysed by inositol-1,3,4-trisphosphate 5/6-kinase / inositol-tetrakisphosphate 1-kinase: itpk1a, itpk1b.
- Phytic acid => 1-Diphosinositol pentakisphosphate. ATP + Phytic acid <=> ADP + 1-Diphosinositol pentakisphosphate (R05799, EC 2.7.4.24). Catalysed by inositol-hexakisphosphate/diphosphoinositol-pentakisphosphate 1-kinase: ppip5k2 (135753651), ppip5k1a (135778679), ppip5k1b (135781395).
- 1-Diphosinositol pentakisphosphate => 1D-myo-Inositol 1,5-bis(diphosphate) 2,3,4,6-tetrakisphosphate. ATP + 1-Diphosinositol pentakisphosphate <=> ADP + 1D-myo-Inositol 1,5-bis(diphosphate) 2,3,4,6-tetrakisphosphate (R10548, EC 2.7.4.21). Catalysed by inositol-hexakisphosphate 5-kinase: ip6k1 (135740841), ip6k2b (135757977), ip6k2a (135770136).
- Phytic acid => 5-PP-InsP5. ATP + Phytic acid <=> ADP + 5-PP-InsP5 (R09087, EC 2.7.4.21). Catalysed by inositol-hexakisphosphate 5-kinase: ip6k1, ip6k2b, ip6k2a.
- 5-PP-InsP5 => 1D-myo-Inositol 1,5-bis(diphosphate) 2,3,4,6-tetrakisphosphate. ATP + 5-PP-InsP5 <=> ADP + 1D-myo-Inositol 1,5-bis(diphosphate) 2,3,4,6-tetrakisphosphate (R08964, EC 2.7.4.24). Catalysed by inositol-hexakisphosphate/diphosphoinositol-pentakisphosphate 1-kinase: ppip5k2, ppip5k1a, ppip5k1b.
- D-myo-Inositol 1,3-bisphosphate => Inositol 1-phosphate. D-myo-Inositol 1,3-bisphosphate + H2O <=> Inositol 1-phosphate + Orthophosphate (R03330, EC 3.1.3.64). Catalysed by myotubularin: mtm1.
- 1D-myo-Inositol 3,4,5,6-tetrakisphosphate <=> 1D-myo-Inositol 1,3,4,5,6-pentakisphosphate. ATP + 1D-myo-Inositol 3,4,5,6-tetrakisphosphate <=> ADP + 1D-myo-Inositol 1,3,4,5,6-pentakisphosphate (R03479, EC 2.7.1.134). Catalysed by inositol-1,3,4-trisphosphate 5/6-kinase / inositol-tetrakisphosphate 1-kinase: itpk1a, itpk1b.

Modules complete in this genome:
- Inositol phosphate metabolism, PI=> PIP2 => Ins(1,4,5)P3 => Ins(1,3,4,5)P4 (M00130)
- Inositol phosphate metabolism, Ins(1,3,4,5)P4 => Ins(1,3,4)P3 => myo-inositol (M00131)
- Inositol phosphate metabolism, Ins(1,3,4)P3 => phytate (M00132)
